Pathway: Flagellar assembly - Tuwongella immobilis
KEGG pathway tim02040
Organism: Tuwongella immobilis (Prokaryotes > Bacteria > Planctomycetota > Tuwongella)
Genes are placed on KEGG's reference pathway by orthology. The organism may not use every step.
Only part of this genome's gene assignments is listed here.
Class: Cellular Processes > Cell motility

## Genes
GMBLW1_13760: rna polymerase sigma70 : RNA polymerase sigma factor OS=Singulisphaera acidiphila (strain ATCC BAA-1392 / DSM 18658 / VKM B-2454 / MOB10) GN=Sinac_7408 PE=3 SV=1: Sigma70_r2: Sigma70_r3: Sigma70_r4 [K02405]
